A KEGG organism pathway
Organism: Thermococcus guaymasensis (Prokaryotes > Archaea > Methanobacteriota > Thermococcus)
Derived from the reference map by orthology, which does not show that the pathway is active here.

[Genes]
X802_07885: translation initiation factor IF-2 [K03237]
X802_03335: translation initiation factor IF-2 [K03238]
X802_10135: translation initiation factor IF-2 subunit gamma [K03242]
X802_01265: translation initiation factor IF-2 [K03680]
X802_02570: tRNA-Met [K14230]
X802_08760: tRNA-Met [K14230]
X802_09515: tRNA-Met [K14230]
X802_04750: thermosome subunit [K04077; EC 5.6.1.7]
X802_09235: thermosome subunit [K04077; EC 5.6.1.7]

This pathway is Integrated stress response (ISR) signaling pathway - Thermococcus guaymasensis.
KEGG pathway tgy04156
Class: Cellular Processes > Cell growth and death
